Malonyl-CoA biosynthesis in Paenibacillus ginsengarvi

Class: Lipid metabolism. Proteins placed by automatic annotation (unreviewed entries).

Sub-pathway: malonyl-CoA from acetyl-CoA
Step 1 of 1: biotin carboxylase (EC 6.3.4.14). Genes: accC (D7M11_11950, A0A3B0CK85)
  N(6)-biotinyl-L-lysyl-[protein] + hydrogencarbonate + ATP = N(6)-carboxybiotinyl-L-lysyl-[protein] + ADP + phosphate + H(+) [RHEA:13501]
Step 1 of 1: acetyl-CoA carboxytransferase (EC 2.1.3.15). Genes: accD (D7M11_07415, A0A3B0CM95), accA (D7M11_07410, A0A3B0CNL8)
  N(6)-carboxybiotinyl-L-lysyl-[protein] + acetyl-CoA = N(6)-biotinyl-L-lysyl-[protein] + malonyl-CoA [RHEA:54728]
